# Streptomycin biosynthesis - Candidatus Kuenenia stuttgartensis
KEGG pathway kst00521
Organism: Candidatus Kuenenia stuttgartensis (Prokaryotes > Bacteria > Planctomycetota > Kuenenia)
Genes are placed on KEGG's reference pathway by orthology. The organism may not use every step.
Class: Metabolism > Biosynthesis of other secondary metabolites

Streptomycin is an aminocyclitol-aminoglycoside antibiotic produced by Streptomyces griseus. Streptomycin consists of aminocyclitol (streptidine), 6-deoxyhexose (streptose), and N-methyl-L-glucosamine moieties, which are formed by independent biosynthetic pathways. All of the moieties are derived from D-glucose. The streptidine moiety is synthesized via myo-inositol, which is then oxidized at C-1 and transaminated to give scyllo-inosamine. After phosphorylation, the compound is transamidinated by arginine. The same procedure is repeated at the C-3 position. The streptose moiety is made from D-glucose via a dTDP-glucose pathway. The exact biosynthetic route for the N-methyl-L-glucosamine moiety is unknown, though the biosynthetic gene cluster have been proposed.

dTDP-L-Rha biosynthesis, Glc-1P => dTDP-L-Rha (module M00793, complete in this genome):
Step 1: D-Glucose 1-phosphate => dTDP-glucose. dTTP + D-Glucose 1-phosphate <=> Diphosphate + dTDP-glucose (R02328, EC 2.7.7.24). Catalysed by glucose-1-phosphate thymidylyltransferase: rfbA_1 (KSMBR1_0531), rfbA_3 (KSMBR1_1394).
Step 2: dTDP-glucose => dTDP-4-oxo-6-deoxy-D-glucose. dTDP-glucose <=> dTDP-4-oxo-6-deoxy-D-glucose + H2O (R06513, EC 4.2.1.46). Catalysed by dTDP-glucose 4,6-dehydratase: KSMBR1_1689, rmlb_1 (KSMBR1_0119).
Step 3: dTDP-4-oxo-6-deoxy-D-glucose <=> dTDP-4-dehydro-beta-L-rhamnose (R06514, EC 5.1.3.13). Catalysed by dTDP-4-dehydrorhamnose 3,5-epimerase: rfbC (KSMBR1_1395).
Step 4: dTDP-4-dehydro-beta-L-rhamnose => dTDP-L-rhamnose. dTDP-L-rhamnose + NADP+ <=> dTDP-4-dehydro-beta-L-rhamnose + NADPH + H+ (R02777, EC 1.1.1.133). Catalysed by dTDP-4-dehydrorhamnose reductase: rfbD (KSMBR1_1535), rmlD (KSMBR1_1432).

Further reactions:
  1D-myo-Inositol 3-phosphate => myo-Inositol. 1D-myo-Inositol 3-phosphate + H2O <=> myo-Inositol + Orthophosphate (R01187, EC 3.1.3.25). Catalysed by myo-inositol-1(or 4)-monophosphatase: suhB (KSMBR1_2780), suhB (KSMBR1_2779).
  D-Glucose => D-Glucose 6-phosphate. ATP + D-Glucose <=> ADP + D-Glucose 6-phosphate (R00299, EC 2.7.1.2). Catalysed by glucokinase: glk (KSMBR1_0164).

Compounds on the reference map, across all species:
D-Glucose; D-Glucose 6-phosphate; D-Glucose 1-phosphate; myo-Inositol; Streptomycin; dTDP-4-dehydro-beta-L-rhamnose; 2,4,6/3,5-Pentahydroxycyclohexanone; dTDP-glucose; Streptidine 6-phosphate; Streptomycin 6-phosphate; 1-Amino-1-deoxy-scyllo-inositol; Dihydrostreptomycin 6-phosphate; 1-Amino-1-deoxy-scyllo-inositol 4-phosphate; 1-Guanidino-1-deoxy-scyllo-inositol 4-phosphate; 1D-1-Guanidino-3-amino-1,3-dideoxy-scyllo-inositol; dTDP-L-rhamnose; dTDP-L-dihydrostreptose; 1D-myo-Inositol 3-phosphate; 1-Guanidino-1-deoxy-scyllo-inositol; 1D-1-Guanidino-1-deoxy-3-dehydro-scyllo-inositol; O-(1->4)-alpha-L-Dihydrostreptosyl-streptidine 6-phosphate; NDP-N-methyl-L-glucosamine; N1-Amidinostreptamine 6-phosphate; dTDP-4-oxo-6-deoxy-D-glucose

Modules complete in this genome:
  dTDP-L-Rha biosynthesis, Glc-1P => dTDP-L-Rha (M00793)

Related pathways:
  Polyketide sugar unit biosynthesis
